A KEGG organism pathway
Organism: Agromyces larvae (Prokaryotes > Bacteria > Actinomycetota > Agromyces)
The steps and any description are KEGG's general ones. This genome's genes are matched to them by orthology.

Reaction sequence 1
1. beta-D-Glucose 6-phosphate => D-Glucono-1,5-lactone 6-phosphate. beta-D-Glucose 6-phosphate + NADP+ <=> D-Glucono-1,5-lactone 6-phosphate + NADPH + H+ (R02736, EC 1.1.1.363, 1.1.1.49). Catalysed by glucose-6-phosphate 1-dehydrogenase: zwf (MTO99_05180). Alternatively: beta-D-Glucose 6-phosphate + NAD+ <=> D-Glucono-1,5-lactone 6-phosphate + NADH + H+ (R10907, EC 1.1.1.363). Catalysed by glucose-6-phosphate 1-dehydrogenase: zwf.
2. D-Glucono-1,5-lactone 6-phosphate => 6-Phospho-D-gluconate. D-Glucono-1,5-lactone 6-phosphate + H2O <=> 6-Phospho-D-gluconate (R02035, EC 3.1.1.31). Catalysed by 6-phosphogluconolactonase: pgl (MTO99_05190); 6-phosphogluconolactonase: MTO99_08970.
3. 6-Phospho-D-gluconate => D-Ribulose 5-phosphate. 6-Phospho-D-gluconate + NADP+ <=> D-Ribulose 5-phosphate + CO2 + NADPH + H+ (R01528, EC 1.1.1.44). Catalysed by 6-phosphogluconate dehydrogenase: gndA (MTO99_08475). Alternatively: 6-Phospho-D-gluconate + NAD+ <=> D-Ribulose 5-phosphate + CO2 + NADH + H+ (R10221, EC 1.1.1.343). Catalysed by 6-phosphogluconate dehydrogenase: gndA.
4. D-Ribulose 5-phosphate <=> D-Xylulose 5-phosphate (R01529, EC 5.1.3.1). Catalysed by ribulose-phosphate 3-epimerase: rpe (MTO99_05360).
5. From the product of step 3: D-Ribulose 5-phosphate <=> D-Ribose 5-phosphate. D-Ribose 5-phosphate <=> D-Ribulose 5-phosphate (R01056, EC 5.3.1.6). Catalysed by ribose 5-phosphate isomerase B: MTO99_05920.
6. D-Ribose 5-phosphate + D-Xylulose 5-phosphate <=> Sedoheptulose 7-phosphate + D-Glyceraldehyde 3-phosphate. Sedoheptulose 7-phosphate + D-Glyceraldehyde 3-phosphate <=> D-Ribose 5-phosphate + D-Xylulose 5-phosphate (R01641, EC 2.2.1.1). Catalysed by transketolase: tkt (MTO99_05165).
7. Sedoheptulose 7-phosphate + D-Glyceraldehyde 3-phosphate <=> D-Erythrose 4-phosphate + D-Fructose 6-phosphate (R08575, EC 2.2.1.2). Catalysed by transaldolase: tal (MTO99_05170).
8. D-Erythrose 4-phosphate + D-Xylulose 5-phosphate <=> D-Fructose 6-phosphate + D-Glyceraldehyde 3-phosphate. D-Fructose 6-phosphate + D-Glyceraldehyde 3-phosphate <=> D-Erythrose 4-phosphate + D-Xylulose 5-phosphate (R01067, EC 2.2.1.1). Catalysed by transketolase: tkt.
9. D-Fructose 6-phosphate <=> alpha-D-Glucose 6-phosphate. alpha-D-Glucose 6-phosphate <=> D-Fructose 6-phosphate (R13199, EC 5.3.1.9). Catalysed by glucose-6-phosphate isomerase: MTO99_05175.
10. alpha-D-Glucose 6-phosphate <=> beta-D-Glucose 6-phosphate (R02739, EC 5.3.1.9). Catalysed by glucose-6-phosphate isomerase: MTO99_05175.

Reaction sequence 2
1. D-Ribulose 5-phosphate + Formaldehyde <=> D-arabino-Hex-3-ulose 6-phosphate (R05338, EC 4.1.2.43). Catalysed by 3-hexulose-6-phosphate synthase / 6-phospho-3-hexuloisomerase: MTO99_08415.
2. D-arabino-Hex-3-ulose 6-phosphate <=> D-Fructose 6-phosphate (R05339, EC 5.3.1.27). Catalysed by 3-hexulose-6-phosphate synthase / 6-phospho-3-hexuloisomerase: MTO99_08415.
3. D-Fructose 6-phosphate => D-Fructose 1,6-bisphosphate. ATP + D-Fructose 6-phosphate <=> ADP + D-Fructose 1,6-bisphosphate (R00756, EC 2.7.1.11). Catalysed by 6-phosphofructokinase 2: MTO99_15990; ATP-dependent phosphofructokinase / diphosphate-dependent phosphofructokinase: MTO99_02430.
4. D-Fructose 1,6-bisphosphate <=> D-Glyceraldehyde 3-phosphate. D-Fructose 1,6-bisphosphate <=> Glycerone phosphate + D-Glyceraldehyde 3-phosphate (R01068, EC 4.1.2.13). Catalysed by fructose-bisphosphate aldolase, class II: fbaA (MTO99_08025).

Further reactions
- 2-Dehydro-3-deoxy-6-phospho-D-gluconate <=> D-Glyceraldehyde 3-phosphate + Pyruvate (R05605, EC 4.1.2.14). Catalysed by 2-dehydro-3-deoxyphosphogluconate aldolase / (4S)-4-hydroxy-2-oxoglutarate aldolase: MTO99_04640, MTO99_08300.
- D-Ribose 5-phosphate <=> 5-Phospho-alpha-D-ribose 1-diphosphate. ATP + D-Ribose 5-phosphate <=> AMP + 5-Phospho-alpha-D-ribose 1-diphosphate (R01049, EC 2.7.6.1). Catalysed by ribose-phosphate pyrophosphokinase: MTO99_08495.
- 2-Dehydro-3-deoxy-D-gluconate => 2-Dehydro-3-deoxy-6-phospho-D-gluconate. ATP + 2-Dehydro-3-deoxy-D-gluconate <=> ADP + 2-Dehydro-3-deoxy-6-phospho-D-gluconate (R01541, EC 2.7.1.45). Catalysed by 2-dehydro-3-deoxygluconokinase: MTO99_04645, MTO99_08305.
- D-Xylulose 5-phosphate => D-Glyceraldehyde 3-phosphate. D-Xylulose 5-phosphate + Orthophosphate <=> Acetyl phosphate + D-Glyceraldehyde 3-phosphate + H2O (R01621, EC 4.1.2.9). Catalysed by xylulose-5-phosphate/fructose-6-phosphate phosphoketolase: MTO99_11355.
- D-Fructose 6-phosphate <=> D-Fructose 1,6-bisphosphate. Diphosphate + D-Fructose 6-phosphate <=> Orthophosphate + D-Fructose 1,6-bisphosphate (R00764, EC 2.7.1.90). Catalysed by ATP-dependent phosphofructokinase / diphosphate-dependent phosphofructokinase: MTO99_02430.
- D-Fructose 1,6-bisphosphate => D-Fructose 6-phosphate. D-Fructose 1,6-bisphosphate + H2O <=> D-Fructose 6-phosphate + Orthophosphate (R00762, EC 3.1.3.11). Catalysed by fructose-1,6-bisphosphatase II: glpX (MTO99_08015), MTO99_08020.
- alpha-D-Glucose 6-phosphate <=> beta-D-Fructose 6-phosphate (R02740, EC 5.3.1.9). Catalysed by glucose-6-phosphate isomerase: MTO99_05175.
- D-Gluconic acid => 6-Phospho-D-gluconate. ATP + D-Gluconic acid <=> ADP + 6-Phospho-D-gluconate (R01737, EC 2.7.1.12). Catalysed by gluconokinase: MTO99_08315.
- D-Glucono-1,5-lactone => D-Gluconic acid. D-Glucono-1,5-lactone + H2O <=> D-Gluconic acid (R01519, EC 3.1.1.17). Catalysed by gluconolactonase: MTO99_08380.
- D-Ribose <=> D-Ribose 5-phosphate. ATP + D-Ribose <=> ADP + D-Ribose 5-phosphate (R01051, EC 2.7.1.15). Catalysed by ribokinase: MTO99_13170.
- alpha-D-Ribose 1-phosphate <=> D-Ribose 5-phosphate (R01057, EC 5.4.2.2). Catalysed by phosphoglucomutase: pgm (MTO99_16220).
- 2-Deoxy-D-ribose 5-phosphate <=> D-Glyceraldehyde 3-phosphate. 2-Deoxy-D-ribose 5-phosphate <=> D-Glyceraldehyde 3-phosphate + Acetaldehyde (R01066, EC 4.1.2.4). Catalysed by deoxyribose-phosphate aldolase: deoC (MTO99_02385).
- Deoxyribose <=> 2-Deoxy-D-ribose 5-phosphate. 2-Deoxy-D-ribose 5-phosphate + ADP <=> Deoxyribose + ATP (R02750, EC 2.7.1.15). Catalysed by ribokinase: MTO99_13170.

Name of this pathway: Pentose phosphate pathway - Agromyces larvae
KEGG pathway alav00030
Class: Metabolism > Carbohydrate metabolism

Modules complete in this genome
- Glucuronate degradation, glucuronate => pyruvate + glyceraldehyde-3P (M00061)
- Formaldehyde assimilation, ribulose monophosphate pathway (M00345)
- Pentose phosphate pathway (Pentose phosphate cycle) (M00004)
- PRPP biosynthesis, ribose-5P => PRPP (M00005)
- Pentose phosphate pathway, oxidative phase, glucose-6P => ribulose-5P (M00006)
- Pentose phosphate pathway, non-oxidative phase, fructose-6P => ribose-5P (M00007)
